Pentose phosphate pathway in Peribacillus muralis

Class: Carbohydrate degradation. Proteins placed by automatic annotation (unreviewed entries).

Sub-pathway: D-glyceraldehyde 3-phosphate and beta-D-fructose 6-phosphate from D-ribose 5-phosphate and D-xylulose 5-phosphate (non-oxidative stage)
Step 2 of 3: transaldolase (EC 2.2.1.2). Genes: tal (ABE28_022965, A0A1B3XVH3)
  D-sedoheptulose 7-phosphate + D-glyceraldehyde 3-phosphate = D-erythrose 4-phosphate + beta-D-fructose 6-phosphate [RHEA:17053]

Sub-pathway: D-ribulose 5-phosphate from D-glucose 6-phosphate (oxidative stage)
Step 1 of 3: glucose-6-phosphate dehydrogenase (NADP(+)) (EC 1.1.1.49); glucose-6-phosphate dehydrogenase [NAD(P)(+)] (EC 1.1.1.363). Genes: zwf (ABE28_014775, A0A1B3XQV8)
  D-glucose 6-phosphate + NADP(+) = 6-phospho-D-glucono-1,5-lactone + NADPH + H(+) [RHEA:15841]
Step 3 of 3: phosphogluconate dehydrogenase (NADP(+)-dependent, decarboxylating) (EC 1.1.1.44). Genes: ABE28_001670 (A0A1B3XIK7), ABE28_014785 (A0A1B3XQZ0)
  6-phospho-D-gluconate + NADP(+) = D-ribulose 5-phosphate + CO2 + NADPH [RHEA:10116]
